beta-Mercaptolactate-Cysteine Disulfiduria (SMP0125612)

Organism: Homo sapiens
Category: Disease

Reactions among these elements
1. L-Cysteine + Oxoglutaric acid <=> 3-Mercaptopyruvic acid + L-Glutamic acid; catalysed by Aspartate aminotransferase, cytoplasmic (GOT1)
2. 3-Mercaptopyruvic acid + Cyanide => Pyruvic acid + Thiocyanate; catalysed by 3-mercaptopyruvate sulfurtransferase (MPST)
3. Adenosine triphosphate + L-Glutamic acid + L-Cysteine => Adenosine diphosphate + Phosphoric acid + γ-Glutamylcysteine; catalysed by Glutamate--cysteine ligase (GCLC, GCLM)
4. L-Cysteine + Oxygen => 3-Sulfinoalanine; catalysed by Cysteine dioxygenase type 1 (CDO1)
5. 3-Sulfinoalanine + Oxoglutaric acid => 3-Sulfinylpyruvic acid + L-Glutamic acid; catalysed by Aspartate aminotransferase, cytoplasmic (GOT1)
6. 3-Sulfinylpyruvic acid + Water => Pyruvic acid + Sulfite
7. Adenosine triphosphate + L-Cysteine + tRNA(Cys) => Adenosine monophosphate + Pyrophosphate + L-Cysteinyl-tRNA(Cys); catalysed by Cysteine--tRNA ligase, cytoplasmic (CARS1)
8. L-Cysteine + Water => Hydrogen sulfide + Pyruvic acid + Ammonia; catalysed by Cystathionine gamma-lyase (CTH)

Proteins
Cystinosin (CTNS, O60931); Aspartate aminotransferase, cytoplasmic (GOT1, P17174); 3-mercaptopyruvate sulfurtransferase (MPST, P25325); L-lactate dehydrogenase A-like 6A (LDHAL6A, Q6ZMR3); Cysteine dioxygenase type 1 (CDO1, Q16878); Cystathionine gamma-lyase (CTH, P32929); Cysteine--tRNA ligase, cytoplasmic (CARS1, P49589); Glutamate--cysteine ligase

Genes in the diagram
GCLC, GCLM

Compounds and other labels in the diagram
3-Mercaptolactic acid; 3-Mercaptopyruvic acid; 3-Sulfinoalanine; 3-Sulfinylpyruvic acid; Adenosine diphosphate; Adenosine monophosphate; Adenosine triphosphate; Ammonia; Cyanide; Glycine; Hydrogen sulfide; Hypotaurine; L-Cysteine; L-Cysteinyl-tRNA(Cys); L-Glutamic acid; NAD; NADH; Oxoglutaric acid; Oxygen; Phosphoric acid; Pyridoxal 5'-phosphate; Pyrophosphate; Pyruvate; Pyruvic acid; Sulfite; Taurine; Thiocyanate; tRNA(Cys); Water; Zinc (II) ion; γ-Glutamylcysteine

Description
Metcaptolactate-cysteine disulfiduria (MCDU) is an autosomal disorder that leads to the loss of function of the enzyme mercaptopyruvate sulfurtransferase. The condition is characterized by the urinary excretion of large amounts of a sulfur-containing amino acid, which is beta-mercaptolactate-cysteine disulfide. Patients exhibit a low IQ, grand mal seizures, flattened nasal bridge, and an excessively arched palate.

References
PMID 6945862, PMID 23759691, PMID 16702335, PMID 1974457, PMID 14702039, PMID 15164054, PMID 1953758, PMID 10591208, PMID 18351441, PMID 7524679, PMID 10427686